EMBL GEMs Arthrobacter woluwensis DSM 10495: Membrane Lipid Metabolism
Organism: Arthrobacter woluwensis DSM 10495
45 reactions and 16 genes.
The model file names no subsystems; reactions are grouped by the subsystem or pathway that their identifiers have in BiGG, VMH, KEGG or MetaCyc, so a group may be only a fragment of its pathway.

reaction | equation | compartment | EC | gene rule | PMID
ACOAD3f: Acyl-CoA dehydrogenase (octanoyl-CoA) | FAD + Octanoyl-CoA (n-C8:0CoA) ⇌ FADH2 + Trans-Oct-2-enoyl-CoA | cytosol | 1.3.99.3 | - | -
ECOAH3: 3-hydroxyacyl-CoA dehydratase (3-hydroxyoctanoyl-CoA) | (S)-3-Hydroxyoctanoyl-CoA ⇌ H2O + Trans-Oct-2-enoyl-CoA | cytosol | 4.2.1.74 | WP_066212298.1 or WP_066216775.1 or WP_066217246.1 | -
ACOAD5f: Acyl-CoA dehydrogenase (dodecanoyl-CoA) | Dodecanoyl-CoA (n-C12:0CoA) + FAD → Trans-Dodec-2-enoyl-CoA + FADH2 | cytosol | 1.3.99.3 | - | -
ECOAH5: 3-hydroxyacyl-CoA dehydratase (3-hydroxydodecanoyl-CoA) | (S)-3-Hydroxydodecanoyl-CoA ⇌ Trans-Dodec-2-enoyl-CoA + H2O | cytosol | 4.2.1.74 | WP_066212298.1 or WP_066216775.1 or WP_066217246.1 | -
CTECOAI6: 3-cis-2-trans-enoyl-CoA isomerase | Tetradecenoyl-CoA (n-C14:1CoA) ⇌ Trans-Tetradec-2-enoyl-CoA | cytosol | 5.3.3.8 | WP_066212298.1 or WP_066216775.1 | -
ECOAH6: 3-hydroxyacyl-CoA dehydratase (3-hydroxytetradecanoyl-CoA) | (S)-3-Hydroxytetradecanoyl-CoA ⇌ H2O + Trans-Tetradec-2-enoyl-CoA | cytosol | 4.2.1.74 | WP_066212298.1 or WP_066216775.1 or WP_066217246.1 | -
CTECOAI7: 3-cis-2-trans-enoyl-CoA isomerase | Hexadecenoyl-CoA (n-C16:1CoA) ⇌ Trans-Hexadec-2-enoyl-CoA | cytosol | 5.3.3.8 | WP_066212298.1 or WP_066216775.1 | -
ECOAH7: 3-hydroxyacyl-CoA dehydratase (3-hydroxyhexadecanoyl-CoA) | (S)-3-Hydroxyhexadecanoyl-CoA ⇌ H2O + Trans-Hexadec-2-enoyl-CoA | cytosol | 4.2.1.74 | WP_066212298.1 or WP_066216775.1 or WP_066217246.1 | -
CTECOAI8: 3-cis-2-trans-enoyl-CoA isomerase | Octadecenoyl-CoA (n-C18:1CoA) ⇌ Trans-Octadec-2-enoyl-CoA | cytosol | 5.3.3.8 | WP_066212298.1 or WP_066216775.1 | -
ECOAH8: 3-hydroxyacyl-CoA dehydratase (3-hydroxyoctadecanoyl-CoA) | (S)-3-Hydroxyoctadecanoyl-CoA ⇌ H2O + Trans-Octadec-2-enoyl-CoA | cytosol | 4.2.1.134 | WP_066212298.1 or WP_066216775.1 | -
ACACT1r: Acetyl-CoA C-acetyltransferase | 2 Acetyl-CoA ⇌ Acetoacetyl-CoA + CoA | cytosol | 2.3.1.9 | WP_066211578.1 or WP_066212224.1 or WP_066212299.1 or WP_066216773.1 | -
HACD1: 3-hydroxyacyl-CoA dehydrogenase (acetoacetyl-CoA) | Acetoacetyl-CoA + H+ + NADH ⇌ (S)-3-Hydroxybutanoyl-CoA + NAD+ | cytosol | 1.1.1.35 | WP_066212298.1 or WP_066216778.1 | -
ECOAH1: 3-hydroxyacyl-CoA dehydratase (3-hydroxybutanoyl-CoA) | (S)-3-Hydroxybutanoyl-CoA ⇌ Crotonoyl-CoA + H2O | cytosol | 4.2.1.55 | WP_066212298.1 or WP_066216775.1 or WP_066217246.1 | -
HACD1i: 3-hydroxyacyl-CoA dehydrogenase (acetoacetyl-CoA) | (S)-3-Hydroxybutanoyl-CoA + NAD+ → Acetoacetyl-CoA + H+ + NADH | cytosol | 1.1.1.35 | WP_066210468.1 or WP_066212298.1 | -
KAT1: 3-ketoacyl-CoA thiolase | Acetoacetyl-CoA + CoA → 2 Acetyl-CoA | cytosol | 2.3.1.9 | WP_066212224.1 or WP_066212299.1 | -
ACACT2r: Acetyl-CoA C-acyltransferase (butanoyl-CoA) (r) | Acetyl-CoA + Butanoyl-CoA ⇌ 3-Oxohexanoyl-CoA + CoA | cytosol | 2.3.1.9 | WP_066212224.1 or WP_066212299.1 | -
HACD2: 3-hydroxyacyl-CoA dehydrogenase (3-oxohexanoyl-CoA) | 3-Oxohexanoyl-CoA + H+ + NADH ⇌ (S)-3-Hydroxyhexanoyl-CoA + NAD+ | cytosol | 1.1.1.35 | WP_066212298.1 or WP_066216778.1 | -
ECOAH2: 3-hydroxyacyl-CoA dehydratase (3-hydroxyhexanoyl-CoA) | (S)-3-Hydroxyhexanoyl-CoA ⇌ H2O + Trans-Hex-2-enoyl-CoA | cytosol | 4.2.1.74 | WP_066212298.1 or WP_066216775.1 or WP_066217246.1 | -
HACD2i: 3-hydroxyacyl-CoA dehydrogenase (3-oxohexanoyl-CoA) | (S)-3-Hydroxyhexanoyl-CoA + NAD+ → 3-Oxohexanoyl-CoA + H+ + NADH | cytosol | 1.1.1.35 | WP_066210468.1 or WP_066212298.1 | -
ACACT3r: Acetyl-CoA C-acyltransferase (hexanoyl-CoA) (r) | Acetyl-CoA + Hexanoyl-CoA (n-C6:0CoA) ⇌ 3-Oxooctanoyl-CoA + CoA | cytosol | 2.3.1.9 | WP_066212224.1 or WP_066212299.1 | -
HACD3: 3-hydroxyacyl-CoA dehydrogenase (3-oxooctanoyl-CoA) | 3-Oxooctanoyl-CoA + H+ + NADH ⇌ (S)-3-Hydroxyoctanoyl-CoA + NAD+ | cytosol | 1.1.1.35 | WP_066212298.1 or WP_066216778.1 | -
HACD3i: 3-hydroxyacyl-CoA dehydrogenase (3-oxooctanoyl-CoA) | (S)-3-Hydroxyoctanoyl-CoA + NAD+ → 3-Oxooctanoyl-CoA + H+ + NADH | cytosol | 1.1.1.35 | WP_066210468.1 or WP_066212298.1 | -
ACACT4r: Acetyl-CoA C-acyltransferase (octanoyl-CoA) (r) | Acetyl-CoA + Octanoyl-CoA (n-C8:0CoA) ⇌ 3-Oxodecanoyl-CoA + CoA | cytosol | 2.3.1.9 | WP_066212224.1 or WP_066212299.1 | -
HACD4: 3-hydroxyacyl-CoA dehydrogenase (3-oxodecanoyl-CoA) | 3-Oxodecanoyl-CoA + H+ + NADH ⇌ (S)-3-Hydroxydecanoyl-CoA + NAD+ | cytosol | 1.1.1.35 | WP_066212298.1 or WP_066216778.1 | -
ECOAH4: 3-hydroxyacyl-CoA dehydratase (3-hydroxydecanoyl-CoA) | (S)-3-Hydroxydecanoyl-CoA ⇌ Trans-Dec-2-enoyl-CoA + H2O | cytosol | 4.2.1.74 | WP_066212298.1 or WP_066216775.1 or WP_066217246.1 | -
HACD4i: 3-hydroxyacyl-CoA dehydrogenase (3-oxodecanoyl-CoA) | (S)-3-Hydroxydecanoyl-CoA + NAD+ → 3-Oxodecanoyl-CoA + H+ + NADH | cytosol | 1.1.1.35 | WP_066210468.1 or WP_066212298.1 | -
ACACT6r: Acetyl-CoA C-acyltransferase (dodecanoyl-CoA) (r) | Acetyl-CoA + Dodecanoyl-CoA (n-C12:0CoA) ⇌ 3-Oxotetradecanoyl-CoA + CoA | cytosol | 2.3.1.9 | WP_066212224.1 or WP_066212299.1 | -
HACD6: 3-hydroxyacyl-CoA dehydrogenase (3-oxotetradecanoyl-CoA) | 3-Oxotetradecanoyl-CoA + H+ + NADH ⇌ (S)-3-Hydroxytetradecanoyl-CoA + NAD+ | cytosol | 1.1.1.35 | WP_066212298.1 or WP_066216778.1 | -
HACD6i: 3-hydroxyacyl-CoA dehydrogenase (3-oxotetradecanoyl-CoA) | (S)-3-Hydroxytetradecanoyl-CoA + NAD+ → 3-Oxotetradecanoyl-CoA + H+ + NADH | cytosol | 1.1.1.35 | WP_066210468.1 or WP_066212298.1 | -
ACACT7r: Acetyl-CoA C-acyltransferase (tetradecanoyl-CoA) (r) | Acetyl-CoA + Tetradecanoyl-CoA (n-C14:0CoA) ⇌ 3-Oxohexadecanoyl-CoA + CoA | cytosol | 2.3.1.9 | WP_066212224.1 or WP_066212299.1 | -
HACD7: 3-hydroxyacyl-CoA dehydrogenase (3-oxohexadecanoyl-CoA) | 3-Oxohexadecanoyl-CoA + H+ + NADH ⇌ (S)-3-Hydroxyhexadecanoyl-CoA + NAD+ | cytosol | 1.1.1.35 | WP_066212298.1 or WP_066216778.1 | -
HACD7i: 3-hydroxyacyl-CoA dehydrogenase (3-oxohexadecanoyl-CoA) | (S)-3-Hydroxyhexadecanoyl-CoA + NAD+ → 3-Oxohexadecanoyl-CoA + H+ + NADH | cytosol | 1.1.1.35 | WP_066210468.1 or WP_066212298.1 | -
ACACT8r: Acetyl-CoA acyltransferase (hexadecanoyl-CoA), (r) | 3-Oxooctadecanoyl-CoA + CoA ⇌ Acetyl-CoA + Palmitoyl-CoA (n-C16:0CoA) | cytosol | - | WP_066212224.1 or WP_066212299.1 | -
ACCOAC: Acetyl-CoA carboxylase | Acetyl-CoA + ATP + Bicarbonate → ADP + H+ + Malonyl-CoA + Phosphate | cytosol | 6.4.1.2 | - | -
MCOATA: Malonyl-CoA-ACP transacylase | Acyl carrier protein + Malonyl-CoA ⇌ CoA + Malonyl-[acyl-carrier protein] | cytosol | 2.3.1.86 | WP_066210688.1 | -
KAS14: Beta-ketoacyl-ACP synthase | Acetyl-ACP + H+ + Malonyl-[acyl-carrier protein] → Acyl carrier protein + Acetoacetyl-ACP + CO2 | cytosol | 2.3.1.86 | WP_066210697.1 or WP_066213809.1 or (WP_066210697.1 and WP_066210968.1) | -
ACOATA: Acetyl-CoA ACP transacylase | Acyl carrier protein + Acetyl-CoA ⇌ Acetyl-ACP + CoA | cytosol | 2.3.1.86 | WP_066210968.1 or WP_066213809.1 or (WP_066210694.1 and WP_066210968.1) | -
KAS15: Beta-ketoacyl-ACP synthase (2) | Acetyl-CoA + H+ + Malonyl-[acyl-carrier protein] → Acetoacetyl-ACP + CO2 + CoA | cytosol | 2.3.1.180 | WP_066210968.1 or WP_066213809.1 or (WP_066210697.1 and WP_066210968.1) | -
KAS16: 3-hydroxy-myristoyl-ACP synthesis | Dodecanoyl-ACP (n-C12:0ACP) + 2 H+ + Malonyl-[acyl-carrier protein] + NADPH → (R)-3-Hydroxytetradecanoyl-[acyl-carrier protein] + Acyl carrier protein + CO2 + NADP+ | cytosol | - | (WP_066210697.1 and WP_066210968.1 and WP_066215189.1) or (WP_066210697.1 and WP_066210968.1 and WP_066216253.1) | -
MACPD: Malonyl-ACP decarboxylase | H+ + Malonyl-[acyl-carrier protein] → Acetyl-ACP + CO2 | cytosol | 4.1.1.87 | WP_066210697.1 or WP_066213809.1 | -
ACACT5r: Acetyl-CoA C-acyltransferase (decanoyl-CoA) (r) | 3-Oxododecanoyl-CoA + CoA → Acetyl-CoA + Decanoyl-CoA (n-C10:0CoA) | cytosol | 2.3.1.9 | WP_066212224.1 or WP_066212299.1 | -
HACD5: 3-hydroxyacyl-CoA dehydrogenase (3-oxododecanoyl-CoA) | 3-Oxododecanoyl-CoA + H+ + NADH ⇌ (S)-3-Hydroxydodecanoyl-CoA + NAD+ | cytosol | 1.1.1.35 | WP_066212298.1 or WP_066216778.1 | -
HACD5i: 3-hydroxyacyl-CoA dehydrogenase (3-oxododecanoyl-CoA) | (S)-3-Hydroxydodecanoyl-CoA + NAD+ → 3-Oxododecanoyl-CoA + H+ + NADH | cytosol | 1.1.1.35 | WP_066210468.1 or WP_066212298.1 | -
HACD8: 3-hydroxyacyl-CoA dehydrogenase (3-oxooctadecanoyl-CoA), peroxisomal | 3-Oxooctadecanoyl-CoA + H+ + NADH ⇌ (S)-3-Hydroxyoctadecanoyl-CoA + NAD+ | cytosol | 1.1.1.35 | WP_066212298.1 or WP_066216778.1 | -
HACD8i: 3-hydroxyacyl-CoA dehydrogenase (3-oxooctadecanoyl-CoA) | (S)-3-Hydroxyoctadecanoyl-CoA + NAD+ → 3-Oxooctadecanoyl-CoA + H+ + NADH | cytosol | 1.1.1.35 | WP_066212298.1 | -

Genes: WP_066211578.1, WP_066212224.1, WP_066212299.1, WP_066216773.1, WP_066210968.1, WP_066213809.1, WP_066210694.1, WP_066212298.1, WP_066216775.1, WP_066217246.1, WP_066216778.1, WP_066210468.1, WP_066210697.1, WP_066215189.1, WP_066216253.1, WP_066210688.1